Other Amino Acid Metabolism in Oceanibaculum pacificum MCCC 1A02656
Subsystem of EMBL GEMs Oceanibaculum pacificum MCCC 1A02656, a genome-scale metabolic model of Oceanibaculum pacificum MCCC 1A02656. It holds 3 reactions and 6 genes.
The model file names no subsystems; reactions are grouped by the subsystem or pathway that their identifiers have in BiGG, VMH, KEGG or MetaCyc, so a group may be only a fragment of its pathway.

1. Choline dehydrogenase (CHOLD), EC 1.1.1.1
   Choline + NAD+ -> Betaine aldehyde + H+ + NADH  (cytosol)
   Genes: WP_067557497.1 or WP_084462553.1

2. D amino acid oxidase (DALAOX), EC 1.4.3.3
   D-Alanine + H2O + O2 -> Hydrogen peroxide + Ammonium + Pyruvate  (cytosol)
   Genes: WP_067553763.1

3. G glutamyltransferase (GTMLT), EC 2.3.2.2
   L-Alanine + Reduced glutathione -> Cys-Gly + 5 L Glutamyl L alanine  (cytosol)
   Genes: WP_084462828.1 or (WP_067551790.1 and WP_067552064.1)

Genes: WP_067557497.1, WP_084462553.1, WP_067553763.1, WP_084462828.1, WP_067551790.1, WP_067552064.1